A KEGG organism pathway
Organism: Plasmodium chabaudi (Eukaryotes > Protists > Alveolates > Apicomplexans)
Genes are placed on KEGG's reference pathway by orthology. The organism may not use every step.

Reactions:
- Succinate + Quinone => Fumarate + Hydroquinone. Quinone + Succinate <=> Hydroquinone + Fumarate (R02164, EC 1.3.5.1). Catalysed by succinate dehydrogenase (ubiquinone) flavoprotein subunit: PCHAS_0518300; succinate dehydrogenase (ubiquinone) iron-sulfur subunit: PCHAS_1430600.
- Ubiquinone + Succinate <=> Ubiquinol + Fumarate (R13223, EC 1.3.5.1). Catalysed by succinate dehydrogenase (ubiquinone) flavoprotein subunit: PCHAS_0518300; succinate dehydrogenase (ubiquinone) iron-sulfur subunit: PCHAS_1430600.

Other genes on the map:
- PCHAS_0205600: V-type H+-transporting ATPase subunit C [K02148]
- PCHAS_0315900: F-type H+-transporting ATPase subunit alpha [K02132]
- PCHAS_0415000: inorganic pyrophosphatase [K01507; EC 3.6.1.1]
- PCHAS_0509900: cytochrome c oxidase assembly protein subunit 17 [K02260]
- PCHAS_0621100: V-type H+-transporting ATPase subunit e [K02153]
- PCHAS_0702600: F-type H+-transporting ATPase subunit delta [K02134]
- PCHAS_0710200: V-type H+-transporting ATPase subunit F [K02151]
- PCHAS_0803800: F-type H+-transporting ATPase subunit c [K02128]
- PCHAS_0816300: NADH:quinone reductase (non-electrogenic) [K03885; EC 1.6.5.9]
- PCHAS_0828900: cytochrome c oxidase subunit 5b [K02265]
- PCHAS_0829100: cytochrome c oxidase subunit 6b [K02267]
- PCHAS_0835600: V-type H+-transporting ATPase subunit E [K02150]
- PCHAS_1004700: V-type proton ATPase subunit B, putative [K02147]
- PCHAS_1010700: heme a synthase [K02259; EC 1.17.99.9]
- PCHAS_1014600: cytochrome c oxidase subunit 2 [K02261]
- PCHAS_1018500: ubiquinol-cytochrome c reductase subunit 6 [K00416]
- PCHAS_1038800: cytochrome c [K08738]
- PCHAS_1130500: V-type H+-transporting ATPase 21kDa proteolipid subunit [K03661]
- PCHAS_1211400: ubiquinol-cytochrome c reductase subunit 7 [K00417]
- PCHAS_1224400: V-type proton ATPase subunit a, putative [K02154]
- PCHAS_1234600: V-type H+-transporting ATPase 16kDa proteolipid subunit [K02155]
- PCHAS_1234700: heme o synthase [K02257; EC 2.5.1.141]
- PCHAS_1304100: cytochrome c oxidase assembly protein subunit 11 [K02258]
- PCHAS_1306500: ubiquinol-cytochrome c reductase iron-sulfur subunit [K00411; EC 7.1.1.8]
- PCHAS_1329600: ubiquinol-cytochrome c reductase cytochrome c1 subunit [K00413]
- PCHAS_1332700: V-type H+-transporting ATPase subunit d [K02146]
- PCHAS_1343000: V-type H+-transporting ATPase subunit G [K02152]
- PCHAS_1359600: V-type H+-transporting ATPase subunit D [K02149]
- PCHAS_1407000: V-type H+-transporting ATPase subunit H [K02144]
- PCHAS_1410400: F-type H+-transporting ATPase subunit O [K02137]
- PCHAS_1411700: F-type H+-transporting ATPase subunit gamma [K02136]
- PCHAS_1412100: cytochrome c [K08738]
- PCHAS_1412300: V-type H+-transporting ATPase subunit A [K02145; EC 7.1.2.2]
- PCHAS_1423600: F-type H+-transporting ATPase subunit epsilon [K02135]
- PCHAS_1452600: F-type H+-transporting ATPase subunit beta [K02133; EC 7.1.2.2]

Compounds on the reference map, across all species:
H2O; ATP; NAD+; NADH; Oxygen; ADP; Orthophosphate; Diphosphate; Succinate; H+; Fumarate; Triphosphate

This pathway is Oxidative phosphorylation - Plasmodium chabaudi.
KEGG pathway pcb00190
Class: Metabolism > Energy metabolism
